74940 (GEMsforTrophicLevels): Isolated (part 1 of 2)
Organism: Oncorhynchus tshawytscha
142 reactions and 1859 genes.

reaction | equation | compartment | EC | gene rule | PMID
HMR_0024 | fatty acid-ligands + PPARA -> activation-ppara | nucleus | - | ((LOC112225456 or ENSOTSG00005040763 or LOC112233795) and (LOC112228567 or ncor1) and (LOC112248363 or LOC112264093)) or ((LOC112222175 or LOC112215784 or LOC112254390 or ncoa3) and (LOC112259594 or LOC112226980)) or ((LOC112248363 or LOC112264093) and (sin3aa or LOC112240659)) or ((LOC112228567 or ncor1) and (sin3aa or LOC112240659)) or ((LOC112228567 or ncor1) and (LOC112248363 or LOC112264093) and (sin3aa or LOC112240659)) or LOC112224265 or ncoa6 or ENSOTSG00005003176 or LOC112231051 or ncoa1 or ENSOTSG00005009873 or ENSOTSG00005009875 or LOC112248807 or LOC112248208 or ENSOTSG00005011512 or LOC112258558 or smarcd3b or LOC112253845 or LOC112219734 or ENSOTSG00005013792 or ENSOTSG00005013839 or LOC112226237 or LOC112262183 or LOC112217458 or helz2a or LOC112225933 or ENSOTSG00005016449 or ENSOTSG00005016993 or LOC112260081 or LOC112266497 or LOC112264215 or LOC112218174 or LOC112248288 or tgs1 or LOC112223457 or sin3b or LOC112256507 or LOC112227820 or LOC112215686 or ENSOTSG00005029087 or LOC112246262 or ENSOTSG00005030430 or ENSOTSG00005034315 or LOC112249987 or LOC112252394 or med1 or LOC112247275 or LOC112249715 or LOC112262282 or LOC112225356 or ENSOTSG00005045947 | -
Carboxylesterase | cocaine + H2O -> benzoate + ecgonine-methyl ester + H+ | cytosol | 3.1.1.1, 3.1.1.84, 3.1.1.56 | ENSOTSG00005004175 or ces3 or LOC112231378 or LOC112231402 or si:ch211-71n6.4 or ENSOTSG00005018242 or LOC112257747 or ces2b or LOC112228660 or ENSOTSG00005046701 | -
HMR_8645 | cocaine + H2O -> benzoate + ecgonine-methyl ester + H+ | endoplasmic reticulum | 3.1.1.84 | ENSOTSG00005004175 or ces3 or LOC112231378 or LOC112231402 or si:ch211-71n6.4 or ENSOTSG00005018242 or LOC112257747 or LOC112228660 or ENSOTSG00005046701 | -
HMR_8648 | ecgonine-methyl ester + H2O -> ecgonine + H+ + methanol | endoplasmic reticulum | 3.1.1.3 | LOC112265741 or LOC112239218 | -
HMR_1404 | 8-peroxy-docosahexaenoate + H+ <-> DHA + O2- | cytosol | - | - | 10694406
HMR_1403 | 7-peroxy-docosahexaenoate + H+ <-> DHA + O2- | cytosol | - | - | 10694406
HMR_1405 | DHA + O2- -> 10-peroxy-docosahexaenoate + H+ | cytosol | - | - | 10694406
HMR_1415 | 10-peroxy-docosahexaenoate + ascorbate + O2 -> 14-hydroperoxy-H4-neuroprostane + monodehydroascorbate | cytosol | - | - | 12088281, 10694406
HMR_1428 | 14-hydroperoxy-H4-neuroprostane + ascorbate <-> 14-hydroxy-E4-neuroprostane + dehydroascorbic acid + H2O | cytosol | - | - | 12088281, 10694406
HMR_1420 | 7-hydroperoxy-H4-neuroprostane + ascorbate <-> 7-hydroxy-E4-neuroprostane + dehydroascorbic acid + H2O | cytosol | - | - | 10694406, 12088281
HMR_1421 | 7-hydroperoxy-H4-neuroprostane + ascorbate <-> 7-hydroxy-D4-neuroprostane + dehydroascorbic acid + H2O | cytosol | - | - | 12088281, 10694406
HMR_1422 | 10-hydroperoxy-H4-neuroprostane + ascorbate <-> 10-hydroxy-E4-neuroprostane + dehydroascorbic acid + H2O | cytosol | - | - | 12088281, 10694406
HMR_1423 | 10-hydroperoxy-H4-neuroprostane + ascorbate <-> 10-hydroxy-D4-neuroprostane + dehydroascorbic acid + H2O | cytosol | - | - | 12088281, 10694406
HMR_1424 | 11-hydroperoxy-H4-neuroprostane + ascorbate <-> 11-hydroxy-E4-neuroprostane + dehydroascorbic acid + H2O | cytosol | - | - | 10694406, 12088281
HMR_1425 | 11-hydroperoxy-H4-neuroprostane + ascorbate <-> 11-hydroxy-D4-neuroprostane + dehydroascorbic acid + H2O | cytosol | - | - | 12088281, 10694406
HMR_1426 | 13-hydroperoxy-H4-neuroprostane + ascorbate <-> 13-hydroxy-E4-neuroprostane + dehydroascorbic acid + H2O | cytosol | - | - | 12088281, 10694406
HMR_1429 | 14-hydroperoxy-H4-neuroprostane + ascorbate <-> 14-hydroxy-D4-neuroprostane + dehydroascorbic acid + H2O | cytosol | - | - | 12088281, 10694406
HMR_1432 | 20-hydroperoxy-H4-neuroprostane + ascorbate <-> 20-hydroxy-D4-neuroprostane + dehydroascorbic acid + H2O | cytosol | - | - | 12088281, 10694406
HMR_1433 | 20-hydroperoxy-H4-neuroprostane + ascorbate <-> 20-hydroxy-E4-neuroprostane + dehydroascorbic acid + H2O | cytosol | - | - | 12088281, 10694406
HMR_9542 | dehydroascorbic acid + H2O + peptidylamidoglycolate <-> ascorbate + O2 + peptidylglycine | cytosol | 1.14.17.3 | pam | -
HMR_1406 | 11-peroxy-docosahexaenoate + H+ <-> DHA + O2- | cytosol | - | - | 10694406
HMR_1407 | 14-peroxy-docosahexaenoate + H+ <-> DHA + O2- | cytosol | - | - | 10694406
HMR_1408 | 16-peroxy-docosahexaenoate + H+ <-> DHA + O2- | cytosol | - | - | 10694406
HMR_1409 | 17-peroxy-docosahexaenoate + H+ <-> DHA + O2- | cytosol | - | - | 10694406
HMR_1410 | 2 DHA + 3 O2 -> 11-peroxy-docosahexaenoate + 4-hydroperoxy-H4-neuroprostane + H+ | cytosol | - | - | 12088281, 10694406
HMR_1418 | 4-hydroperoxy-H4-neuroprostane + 2 H+ <-> 4-hydroxy-D4-neuroprostane + H2O | cytosol | - | - | 12088281, 10694406
HMR_1419 | 4-hydroperoxy-H4-neuroprostane + 2 H+ <-> 4-hydroxy-E4-neuroprostane + H2O | cytosol | - | - | 12088281, 10694406
HMR_1411 | 2 DHA + 3 O2 -> 11-peroxy-docosahexaenoate + 7-hydroperoxy-H4-neuroprostane + H+ | cytosol | - | - | 12088281, 10694406
HMR_1412 | 2 DHA + 3 O2 -> 10-hydroperoxy-H4-neuroprostane + 14-peroxy-docosahexaenoate + H+ | cytosol | - | - | 12088281, 10694406
HMR_1413 | 2 DHA + 3 O2 -> 11-hydroperoxy-H4-neuroprostane + 7-peroxy-docosahexaenoate + H+ | cytosol | - | - | 12088281, 10694406
HMR_1414 | 2 DHA + 3 O2 -> 13-hydroperoxy-H4-neuroprostane + 17-peroxy-docosahexaenoate + H+ | cytosol | - | - | 12088281, 10694406
HMR_1427 | 13-hydroperoxy-H4-neuroprostane + 2 H+ <-> 13-hydroxy-D4-neuroprostane + H2O | cytosol | - | - | 12088281, 10694406
HMR_1416 | 2 DHA + 3 O2 -> 14-peroxy-docosahexaenoate + 17-hydroperoxy-H4-neuroprostane + H+ | cytosol | - | - | 12088281, 10694406
HMR_1430 | 17-hydroperoxy-H4-neuroprostane + 2 H+ <-> 17-hydroxy-E4-neuroprostane + H2O | cytosol | - | - | 12088281, 10694406
HMR_1431 | 17-hydroperoxy-H4-neuroprostane + 2 H+ <-> 17-hydroxy-D4-neuroprostane + H2O | cytosol | - | - | 12088281, 10694406
HMR_1417 | 2 DHA + 3 O2 -> 16-peroxy-docosahexaenoate + 20-hydroperoxy-H4-neuroprostane + H+ | cytosol | - | - | 12088281, 10694406
HMR_9464 | dextrin + H2O -> dextrin(n-1) + glucose | cytosol | 3.2.1.3, 3.2.1.10 | ENSOTSG00005002659 or LOC112227041 or LOC112248467 or ENSOTSG00005018498 or LOC112219202 or ENSOTSG00005019805 or ENSOTSG00005020391 or LOC112260365 or ENSOTSG00005026667 or ENSOTSG00005028975 or ENSOTSG00005031546 or LOC112262928 or LOC112251349 or LOC112228258 or ENSOTSG00005036369 or si or ENSOTSG00005042660 or setd5 | -
HMR_9465 | H2O + isomaltose -> 2 glucose | extracellular | 3.2.1.10 | LOC112219202 | 17194452
HMR_9466 | 1-deoxy-1-(N6-lysino)-D-fructose + ATP <-> ADP + fructoselysine-3-phosphate + H+ | cytosol | 2.7.1.- | nol9 or LOC112240563 or fggy or fam20b or LOC112237811 | 11016445
HMR_9467 | ADP + fructoseglycine-ketone-3-phosphate + H+ <-> ATP + fructoseglycine | cytosol | 2.7.1.- | nol9 or LOC112240563 or fggy or fam20b or LOC112237811 | 11016445
HMR_9468 | H2O + neurotensin -> neurotensin 1-10 + neurotensin 11-13 | cytosol | 3.4.24.16 | nln | 11284698, 9257187, 8869556
HMR_9469 | dynorphin A-(1-8) + H2O -> dynorphin A-(1-5) + dynorphin A-(6-8) | cytosol | 3.4.24.15 | LOC112250709 or LOC112252097 | 11284698, 8373360
HMR_9470 | H+ + L-sorbose + NADH <-> L-iditol + NAD+ | cytosol | 1.1.1.14 | sord or ENSOTSG00005024099 or LOC112235722 | 6870831
HMR_9471 | 2,3-cyclic-UMP + H2O -> 3-UMP + H+ | cytosol | 3.1.4.37 | LOC112225979 or LOC112258647 | 12225906
HMR_9472 | H2O + neuromedin B -> neuromedin B(1-3) + neuromedin B(4-10) | cytosol | 3.4.14.9 | tpp1 | 12038963
HMR_9473 | H2O + neuromedin N -> leucine + neuromedin N(1-4) | cytosol | 3.4.17.1, 3.4.17.5 | ENSOTSG00005008134 or LOC112218859 or LOC112218875 or ENSOTSG00005028262 or LOC112253490 or ENSOTSG00005037351 or ENSOTSG00005043930 or ENSOTSG00005044368 | 1309362
HMR_9474 | hippurate + SAM -> H+ + O-methylhippurate + SAH | cytosol | 2.1.1.6 | lrrc51 or ENSOTSG00005001955 or comta or LOC112254367 or ENSOTSG00005045196 | 4436409
HMR_9476 | H2O + TRH -> 5-oxoproline + histidyl-prolinamide | cytosol | 3.4.19.6 | LOC121845914 | 10491199
HMR_9481 | 2 H2O + kinetensin -> kinetensin 1-7 + leucine + phenylalanine | cytosol | 3.4.21.39 | ENSOTSG00005037798 | 1800960
HMR_9482 | H2O + kinetensin -> kinetensin 1-8 + leucine | cytosol | 3.4.17.1, 3.4.17.5 | ENSOTSG00005008134 or LOC112218859 or LOC112218875 or ENSOTSG00005028262 or LOC112253490 or ENSOTSG00005037351 or ENSOTSG00005043930 or ENSOTSG00005044368 | 1800960
HMR_9483 | 2 H2O + kinetensin -> kinetensin 1-3 + kinetensin 4-8 + leucine | extracellular | 3.4.21.59 | ENSOTSG00005000050 or zgc:92313 or ENSOTSG00005031430 or LOC112258411 or LOC112224675 | 1800960
HMR_9484 | H2O + P1,P4-bis(5-guanosyl)-tetraphosphate -> GMP + GTP + 2 H+ | cytosol | 3.6.1.17 | ENSOTSG00005000886 | -
HMR_9485 | chitin + H2O -> chitin(n-1) + N-acetylglucosamine | cytosol | 3.2.1.14 | ENSOTSG00005040848 or ENSOTSG00005040856 | -
HMR_9548 | glycoprotein-N-acetyl-D-glucosaminyl-phospho-D-mannose + H2O <-> glycoprotein-phospho-D-mannose + N-acetylglucosamine | cytosol | 3.1.4.45 | nagpa | -
HMR_9487 | (ADP-D-ribosyl)n+1-acceptor + NAD+ <-> (ADP-D-ribosyl)n-acceptor + H+ + nicotinamide | cytosol | 2.4.2.30 | ((LOC112262725 or LOC112219563 or LOC112248624 or tnksa) and LOC112224259) or LOC112266290 or LOC112258036 or LOC112264646 or ENSOTSG00005002013 or LOC112216820 or LOC112231109 or ENSOTSG00005003045 or ENSOTSG00005003064 or ENSOTSG00005004199 or ENSOTSG00005004200 or LOC112236548 or parp4 or LOC112214388 or ENSOTSG00005008749 or LOC112218934 or ENSOTSG00005009357 or LOC112264248 or ENSOTSG00005013636 or LOC112221257 or LOC112262836 or LOC112225621 or LOC112239214 or LOC112254645 or ENSOTSG00005022859 or LOC112238398 or parp1 or ENSOTSG00005025591 or ENSOTSG00005027781 or ENSOTSG00005029961 or parp12a or ENSOTSG00005030338 or ENSOTSG00005030339 or LOC112241425 or parp14rs1 or LOC112242768 or LOC112242780 or LOC112235747 or parp10 or parp2 or ENSOTSG00005040869 or LOC112263655 or LOC112218750 | -
HMR_9490 | H2O + ubiquitin C terminal thiolester -> H+ + thiol + ubiquitin | cytosol | 3.1.2.15 | LOC112214451 or LOC112223158 or ENSOTSG00005002893 or ENSOTSG00005003771 or ENSOTSG00005003883 or ENSOTSG00005003949 or ENSOTSG00005004398 or LOC112224275 or LOC112251978 or LOC112257616 or ENSOTSG00005006830 or ENSOTSG00005007123 or LOC112232854 or LOC112221701 or LOC112222473 or LOC112223735 or usp5 or LOC112217019 or LOC112254563 or ENSOTSG00005010605 or otud5a or LOC112215219 or LOC112257978 or usp19 or LOC112235276 or LOC112224196 or ENSOTSG00005013030 or cylda or ENSOTSG00005015590 or LOC112230365 or LOC112222365 or ENSOTSG00005016921 or LOC112251596 or usp20 or LOC112236588 or ENSOTSG00005017866 or ENSOTSG00005018018 or usp47 or LOC112214507 or LOC112265160 or LOC112266804 or ENSOTSG00005021287 or usp21 or usp1 or LOC112249058 or usp43a or LOC112223445 or LOC112248164 or pan2 or ENSOTSG00005025547 or LOC112237410 or usp3 or LOC112263704 or LOC112249154 or LOC112260653 or ENSOTSG00005027069 or ENSOTSG00005027111 or usp30 or LOC112230765 or usp8 or LOC112259439 or LOC112250612 or usp28 or usp31 or usp48 or LOC112249172 or LOC112245098 or LOC112225132 or LOC112254874 or usp49 or LOC112228383 or LOC112226423 or LOC112257815 or LOC112216761 or LOC112239040 or LOC112234713 or ENSOTSG00005039382 or ENSOTSG00005039415 or ENSOTSG00005040543 or LOC112253716 or ENSOTSG00005041466 or LOC112225329 or LOC112226777 or ENSOTSG00005046429 or usp11 or LOC112246037 | -
HMR_9491 | [protein]-L-lysine + ATP + ubiquitin -> [protein]-N-ubiquityllysine + AMP + PPi | cytosol | 6.3.2.19 | ((ENSOTSG00005002237 or ENSOTSG00005004216 or ENSOTSG00005044659) and (LOC112220782 or LOC112256108)) or ((LOC112265299 or LOC112266886) and LOC112252261) or ((ENSOTSG00005031102 or LOC112241311) and (LOC112229797 or LOC112264779 or ENSOTSG00005045554)) or LOC112245628 or ENSOTSG00005000278 or ENSOTSG00005000428 or ubr7 or LOC112266488 or birc6 or LOC112257934 or LOC112256137 or ENSOTSG00005002084 or ENSOTSG00005002201 or ENSOTSG00005002265 or LOC112218905 or ENSOTSG00005002423 or cblb or LOC112251992 or hectd2 or hltf or LOC112221572 or ENSOTSG00005002973 or LOC112262123 or LOC112256384 or LOC112256150 or LOC112226954 or LOC112229436 or LOC112264450 or LOC112228310 or ttc3 or LOC112221847 or LOC112220840 or ENSOTSG00005005013 or LOC112255369 or hectd3 or LOC112234653 or ENSOTSG00005006388 or LOC112216278 or ENSOTSG00005006725 or ENSOTSG00005007007 or LOC112223716 or LOC112265322 or ENSOTSG00005007351 or rnf180b or LOC112219653 or ENSOTSG00005007753 or ENSOTSG00005008016 or ENSOTSG00005008135 or LOC112232089 or LOC112264853 or LOC112219053 or LOC112224516 or nedd4l or ube3c or ENSOTSG00005009415 or LOC112221811 or LOC112250038 or LOC112216367 or ENSOTSG00005010214 or ubr3 or LOC112256835 or LOC112263646 or itchb or LOC112258554 or LOC112232564 or ENSOTSG00005011578 or LOC112222008 or ENSOTSG00005011993 or LOC112249192 or rchy1 or LOC112266907 or LOC112249194 or LOC112254114 or LOC112215571 or LOC112237240 or ube2e3 or marchf5 or marchf4a or ENSOTSG00005013826 or LOC112214960 or LOC112253852 or ENSOTSG00005014299 or rad18 or LOC112224783 or ENSOTSG00005014729 or sh3rf1 or LOC112260456 or ENSOTSG00005015299 or LOC112260837 or LOC112249365 or ENSOTSG00005015622 or ENSOTSG00005015984 or ENSOTSG00005016028 or LOC112255025 or ube2d1b or ube2d4 or LOC112263288 or ENSOTSG00005017501 or ENSOTSG00005017633 or ENSOTSG00005017876 or LOC112225949 or LOC112255000 or LOC112243139 or LOC112216149 or LOC112234966 or LOC112254648 or LOC112225097 or bard1 or ENSOTSG00005019756 or ENSOTSG00005019884 or ENSOTSG00005019902 or LOC112244677 or LOC112244676 or LOC112226897 or shprh or fancl or LOC112237779 or LOC112216965 or ENSOTSG00005021263 or ENSOTSG00005021548 or marchf4b or ENSOTSG00005022160 or LOC112226925 or LOC112257264 or ube2j1 or LOC112235544 or rnf144aa or ENSOTSG00005023012 or LOC112245590 or ENSOTSG00005023150 or LOC112239730 or LOC112235962 or ENSOTSG00005023364 or LOC112250128 or ubr2 or LOC112237964 or LOC112223461 or LOC112260489 or ENSOTSG00005024094 or ENSOTSG00005024222 or ENSOTSG00005024402 or rnf19a or ENSOTSG00005025152 or ubr1 or LOC112239187 or LOC112262029 or LOC112230321 or LOC112222039 or LOC112244601 or LOC112261729 or ENSOTSG00005026480 or zmp:0000000662 or ENSOTSG00005026561 or LOC112266504 or ENSOTSG00005026886 or LOC112264752 or ENSOTSG00005027804 or LOC112250851 or ENSOTSG00005027956 or LOC112266723 or prkn or LOC112266727 or LOC112260912 or LOC112233601 or ENSOTSG00005028557 or uhrf1 or LOC112253256 or ENSOTSG00005028804 or chfr or LOC112252271 or ENSOTSG00005029567 or LOC112249968 or ENSOTSG00005029731 or ENSOTSG00005029836 or LOC112244912 or LOC112248990 or ube2ia or LOC112257787 or LOC112253116 or LOC112258581 or ENSOTSG00005031505 or ENSOTSG00005031963 or ENSOTSG00005032010 or ENSOTSG00005032059 or ENSOTSG00005032147 or ENSOTSG00005032312 or LOC112247478 or mid1 or ube4b or ENSOTSG00005033319 or ENSOTSG00005033411 or LOC112260658 or LOC112244412 or LOC112253188 or LOC112250819 or herc4 or LOC112252230 or LOC112264513 or ENSOTSG00005034113 or ENSOTSG00005034282 or ENSOTSG00005034386 or ENSOTSG00005034413 or uba7 or ENSOTSG00005034491 or LOC112218700 or ENSOTSG00005034769 or rnf25 or ENSOTSG00005035123 or ENSOTSG00005035347 or ENSOTSG00005035884 or LOC112229581 or siah2l or ENSOTSG00005036283 or ENSOTSG00005036424 or LOC112222787 or rnf185 or ENSOTSG00005036642 or LOC112229871 or ENSOTSG00005037047 or ENSOTSG00005037121 or LOC112218723 or LOC112234655 or ENSOTSG00005037603 or rnf144b or LOC112228511 or ENSOTSG00005037979 or ENSOTSG00005038022 or ENSOTSG00005038084 or LOC112227720 or ENSOTSG00005038170 or ENSOTSG00005038397 or mgrn1b or LOC112238801 or LOC112260512 or ENSOTSG00005038737 or amfra or LOC112239463 or LOC112227572 or LOC112254747 or ENSOTSG00005038937 or ENSOTSG00005038958 or LOC112254425 or ENSOTSG00005039174 or ENSOTSG00005039569 or ENSOTSG00005039874 or ENSOTSG00005040042 or ENSOTSG00005040065 or LOC112267209 or LOC112248241 or ENSOTSG00005040420 or LOC112258091 or ENSOTSG00005040697 or LOC112258871 or LOC112218190 or ENSOTSG00005041005 or ENSOTSG00005041115 or LOC112245873 or ENSOTSG00005041537 or LOC112236509 or LOC112257443 or LOC112221944 or LOC112260525 or LOC112252323 or rnf217 or ENSOTSG00005042714 or ube2s or ENSOTSG00005042778 or ENSOTSG00005042943 or ENSOTSG00005043219 or LOC112236386 or LOC112240730 or ENSOTSG00005043325 or rag1 or ENSOTSG00005043870 or LOC112227357 or ENSOTSG00005043923 or LOC112237888 or ENSOTSG00005044159 or ENSOTSG00005044367 or LOC112220533 or LOC112252833 or LOC112215630 or LOC112219536 or ENSOTSG00005045093 or ENSOTSG00005045497 or LOC112252695 or LOC112256321 or LOC121838814 or ENSOTSG00005046247 or marchf3 or ENSOTSG00005046413 or hectd1 or LOC112262718 or mycbp2 or ENSOTSG00005046873 or LOC112235737 or ENSOTSG00005047035 or LOC112250623 or ENSOTSG00005047377 or ENSOTSG00005047434 or LOC112246049 or ENSOTSG00005047610 or LOC112259614 or LOC112247148 or ENSOTSG00005047655 or lrsam1 or LOC112244983 or LOC112225224 | -
HMR_9492 | peptidylproline-(omega=0) <-> peptidylproline-(omega=180) | cytosol | 5.2.1.8 | ((ENSOTSG00005010935 or LOC112256599) and (ppil1 or ENSOTSG00005022348) and LOC112257448) or ENSOTSG00005000331 or LOC112215077 or LOC112217843 or ENSOTSG00005003391 or ENSOTSG00005004262 or ppifb or fkbp9 or LOC112234410 or ENSOTSG00005006280 or ENSOTSG00005008683 or LOC112215994 or ENSOTSG00005009660 or ENSOTSG00005010477 or fkbp6 or ENSOTSG00005012449 or ENSOTSG00005013485 or ENSOTSG00005017020 or ENSOTSG00005017406 or pin4 or fkbp7 or ppil4 or ENSOTSG00005020763 or ENSOTSG00005023777 or ppil6 or fkbp5 or LOC112225976 or ENSOTSG00005026861 or LOC112217805 or LOC112232962 or fkbp2 or ENSOTSG00005030003 or LOC112250983 or LOC112252457 or fkbp4 or LOC112221893 or LOC112250547 or ENSOTSG00005039498 or ENSOTSG00005040101 or ENSOTSG00005040213 or ENSOTSG00005040277 or ENSOTSG00005042115 or ppib or LOC112258643 or LOC112256343 or LOC112214456 or LOC112247602 or LOC112224718 or LOC112225220 | -
HMR_9495 | CoA + H+ + histone-N6-acetyl-L-lysine <-> acetyl-CoA + histone-L-lysine | cytosol | 2.3.1.48 | ENSOTSG00005002452 or LOC112258788 or kat6b or LOC112219360 or LOC112229447 or LOC112260149 or LOC112264391 or LOC112248646 or ncoa1 or LOC112258813 or LOC112231047 or oga or hat1 or LOC112222175 or LOC112258529 or LOC112262183 or ENSOTSG00005019295 or LOC112215784 or ENSOTSG00005026824 or clocka or LOC112225726 or ep300b or LOC112254390 or ENSOTSG00005030978 or elp3 or kat8 or LOC112224691 or LOC112224092 or LOC112227239 or LOC112223639 or ncoa3 or LOC112224788 or ENSOTSG00005045816 or LOC112258654 or ENSOTSG00005047808 or LOC112252769 | -
HMR_9527 | acetanilide + CoA <-> acetyl-CoA + aniline | cytosol | 2.3.1.5 | LOC112249348 | -
HMR_9496 | [protein]-L-glutamine + alkylamine -> [protein]-N5-alkylglutamine + NH4+ | cytosol | 2.3.2.13 | LOC112255538 or LOC112259469 or LOC112261032 or LOC112214606 or ENSOTSG00005011264 or ENSOTSG00005015504 or ENSOTSG00005023872 or LOC112248527 or LOC112251056 or ENSOTSG00005039186 or tgm5l or LOC112214838 or ENSOTSG00005046314 or LOC112226690 | -
HMR_9497 | apppA + H2O -> ADP + AMP + 2 H+ | cytosol | 3.6.1.29 | ENSOTSG00005004255 | -
HMR_9499 | H2O + S-palmitoylprotein -> [protein]-L-cysteine + H+ + palmitate | cytosol | 3.1.2.22 | ppt1 or LOC112229908 or ENSOTSG00005032993 or LOC112229952 | -
HMR_9498 | [protein]-L-cysteine + DNA containing 6-O-methylguanine <-> [protein]-S-methyl-L-cysteine + DNA containing guanine | cytosol | 2.1.1.63 | mgmt | -
HMR_9500 | [protein]-L-isoaspartate-methyl ester + H+ + SAH <-> [protein]-L-isoaspartate + SAM | cytosol | 2.1.1.77 | LOC112217548 or pcmt1 | -
HMR_9501 | 2 ferrocytochrome C + H+ + NADP+ <-> 2 ferricytochrome C + NADPH | cytosol | 1.6.2.4 | LOC112257963 or LOC112265042 or ENSOTSG00005029674 or LOC112266699 | -
HMR_9502 | H2O + oxytocin -> glycinamide + H+ + oxytocin 1-8 | cytosol | 3.4.21.26 | LOC112249921 or LOC112217390 | -
HMR_9503 | ATP + rhodopsin -> ADP + phosphorhodopsin | cytosol | 2.7.11.14 | LOC112265313 or LOC112260240 or LOC112242275 or LOC112266899 or ENSOTSG00005032348 or LOC112226505 | -
HMR_9504 | 6-methylmercaptopurine + H+ + SAH <-> SAM + thiopurine | cytosol | 2.1.1.67 | LOC112229927 | -
HMR_9505 | ADP + alpha tubulin + H+ + Pi <-> ATP + detyrosinated alpha-tubulin + tyrosine | cytosol | 6.3.2.25 | LOC112215743 or ttl or ttll10 or brpf1 or LOC112252826 | -
HMR_9506 | 3-phosphopolynucleotide + H2O -> Pi + polynucleotide | cytosol | 3.1.3.32 | LOC112266850 | -
HMR_9507 | 5-phosphopolynucleotide + H2O -> Pi + polynucleotide | cytosol | 3.1.3.33 | rngtt | -
HMR_9508 | (5)ppPur-mRNA + GTP <-> G(5)pppR-RNA + PPi | cytosol | 2.7.7.50 | rngtt | -
HMR_9509 | G(5)pppR-RNA + SAM <-> m7G(5')pppR-RNA + SAH | cytosol | 2.1.1.56 | rnmt | -
HMR_9510 | H+ + m7G(5')pppRm-RNA (mRNA containing a 2'-O-methylpurine cap) + SAH <-> m7G(5')pppR-RNA + SAM | cytosol | 2.1.1.57 | cmtr1 or ENSOTSG00005033248 | -
HMR_9511 | H+ + m7G(5')pppm6Am (mRNA containing an N6,2'-O-dimethyladenosine cap) + SAH <-> m7G(5')pppAm + SAM | cytosol | 2.1.1.62 | mettl3 | -
HMR_9512 | CoA + N-tetradecanoylglycylpeptide <-> glycylpeptide + myristoyl-CoA | cytosol | 2.3.1.97 | LOC112222499 or LOC112225625 or LOC112258609 or nmt1b or LOC112258610 | -
HMR_9513 | H2O + NG,NG-dimethyl-L-arginine -> citrulline + dimethylamine | cytosol | 3.5.3.18 | ENSOTSG00005008808 or ENSOTSG00005026734 or ENSOTSG00005027211 or LOC112229953 or LOC112264971 | -
HMR_9515 | H2O + N-acetyl-O-acetylneuraminate -> acetate + N-acetylneuraminate | cytosol | 3.1.1.53 | siae or ENSOTSG00005009979 | -
HMR_9518 | guanine + tRNA-queuine <-> queuine + tRNA-guanine | cytosol | 2.4.2.29 | qtrt1 or ENSOTSG00005009339 or qtrt2 or ENSOTSG00005016173 | -
HMR_9519 | H+ + SAH + tRNA containing N2-methylguanine <-> SAM + tRNA-guanine | cytosol | 2.1.1.214, 2.1.1.215, 2.1.1.216 | trmt1l or LOC112227757 or LOC112247757 | -
HMR_9520 | SAH + tRNA containing N7-methylguanine <-> SAM + tRNA-guanine | cytosol | 2.1.1.33 | LOC112262796 or mettl1 | -
HMR_9521 | H+ + SAH + tRNA containing 5-methylaminomethyl-2-thiouridylate <-> SAM + tRNA containing 5-aminomethyl-2-thiouridine | cytosol | 2.8.1.- | ENSOTSG00005010575 or trmu | -
HMR_9522 | H2O + N-substituted aminoacyl tRNA -> N-substituted amino acid + tRNA | cytosol | 3.1.1.29 | ENSOTSG00005009271 or LOC112263121 or ENSOTSG00005024646 or ENSOTSG00005026201 or LOC112232815 | -
HMR_9523 | PPi + tRNA containing 6-isopentenyladenosine <-> dimethylallyl-PP + tRNA | cytosol | 2.5.1.75 | trit1 | -
HMR_9524 | tRNA-pseudouridine <-> tRNA-uridine | cytosol | 5.4.99.12 | LOC112230929 or pus1 | -
HMR_9525 | arsenite + SAM <-> H+ + methylarsonate + SAH | cytosol | 2.1.1.137 | ENSOTSG00005001433 or as3mt | -
HMR_9528 | [beta-adrenergic-receptor] + ATP + H+ -> ADP + phospho-[beta adrenergic receptor] | cytosol | 2.7.11.15 | LOC121841677 or ENSOTSG00005045477 | -
HMR_9529 | H2O + N-acetylmuramoyl-ala -> alanine + N-acetylmuramate | cytosol | 3.5.1.28 | ENSOTSG00005005305 or LOC112266146 or LOC112258818 or LOC112226295 or ENSOTSG00005033965 or ENSOTSG00005040942 | -
Hydrolysis of Alanylalanine | H2O + D-alanyl-D-alanine <-> 2 alanine | cytosol | - | cndp2 or ENSOTSG00005041819 or ENSOTSG00005042048 or LOC112247755 | 6993048, 4919261, 20178671, 12473676
HMR_9530 | H2O + N4-(acetyl-beta-D-glucosaminyl)asparagine -> aspartate + H+ + N-acetyl-beta-D-glucosaminylamine | cytosol | 3.5.1.26 | aga | -
HMR_9531 | 4-N-(n-acetyl-D-glucosaminyl)-protein + H2O -> N-acetyl-beta-D-glucosaminylamine + peptide-L-aspartate | cytosol | 3.5.1.52 | ngly1 | -
HMR_9532 | AKG + O2 + peptide-L-aspartate -> CO2 + peptide-3-hydroxy-L-aspartate + succinate | cytosol | 1.14.11.16 | LOC112227765 or LOC112256023 or ENSOTSG00005028936 or ENSOTSG00005031273 or ENSOTSG00005034673 or LOC112253174 or ENSOTSG00005046051 | -
HMR_9534 | (indol-3-yl)acetamide + H2O -> H+ + indoleacetate + NH3 | cytosol | 3.5.1.4 | faah2b | -
HMR_9535 | 3-methyl-2-oxobutanoate-dehydrogenase-phosphate + ADP <-> 3-methyl-2-oxobutanoate-dehydrogenase + ATP + H+ | cytosol | 2.7.11.4 | LOC112257931 or bckdk | -
HMR_9536 | H2O + sn-glycero-3-phospho-1-inositol -> glycerol + H+ + inositol-1-phosphate | cytosol | 3.1.4.43 | LOC112256194 or gdpd2 or LOC112238897 or anxa3b | -
HMR_9537 | H2O + sn-glycero-3-phospho-1-inositol -> H+ + inositol + sn-glycerol-3-phosphate | cytosol | 3.1.4.44 | ENSOTSG00005022827 or LOC112226267 | -
HMR_9538 | H+ + NADH + vitamin K <-> NAD+ + reduced vitamin K | cytosol | 1.6.5.2, 1.10.99.2 | ENSOTSG00005024116 or ENSOTSG00005037596 | -
HMR_9541 | H+ + L-arginyl-protein + tRNA(arg) <-> [protein] + L-arginyl-tRNA(arg) | cytosol | 2.3.2.8 | LOC112252741 | -
HMR_9577 | [protein] + ATP -> ADP + phosphoprotein | cytosol | 2.7.11.1, 2.7.11.8, 2.7.11.9, 2.7.11.10, 2.7.11.11, 2.7.11.12, 2.7.11.13, 2.7.11.17, 2.7.11.21, 2.7.11.22, 2.7.11.24, 2.7.11.25, 2.7.11.30, 2.7.12.1, 2.7.12.2 | ((LOC112264136 or ENSOTSG00005037467 or trpm6) and trpm7) or ((csnk2a2a or LOC112252265 or LOC112218446) and (LOC112264337 or zgc:86598 or LOC112225386)) or ((LOC112215406 or LOC112227711) and (LOC112217537 or LOC112249853)) or ((LOC112215283 or LOC112226882 or tgfbr1b or LOC112260530) and (LOC112229968 or LOC112264984)) or ((LOC112223895 or LOC112223622 or LOC112224128) and ikbkb) or ENSOTSG00005000114 or LOC112229520 or LOC112234974 or LOC112218921 or LOC112218942 or LOC112240586 or LOC121846410 or map2k6 or ENSOTSG00005000717 or LOC112254605 or LOC112239382 or bub1bb or LOC112262320 or LOC112249908 or LOC112249909 or LOC112262560 or ENSOTSG00005001107 or rock2a or LOC112260196 or ENSOTSG00005001374 or LOC112258017 or ENSOTSG00005001549 or cdk18 or ENSOTSG00005001701 or LOC112258775 or ENSOTSG00005001738 or ENSOTSG00005001740 or LOC112216970 or LOC112234433 or LOC112250533 or LOC112216987 or LOC112216259 or LOC112221804 or LOC112259951 or LOC112259953 or cdk4 or LOC112229496 or LOC112264337 or plk3 or ENSOTSG00005003039 or ENSOTSG00005003188 or LOC112230774 or ENSOTSG00005003369 or LOC112230934 or ENSOTSG00005003437 or ENSOTSG00005003510 or srpk3 or ENSOTSG00005003757 or ENSOTSG00005003761 or LOC112236334 or cdk7 or LOC112226860 or ENSOTSG00005004245 or ENSOTSG00005004329 or LOC112231367 or cita or map3k21 or mapk10 or LOC112222534 or ENSOTSG00005004940 or map4k5 or map3k9 or LOC112263150 or pdpk1b or LOC112221833 or LOC112228863 or LOC112256885 or ENSOTSG00005005149 or LOC112248580 or LOC112256640 or ENSOTSG00005005203 or csnk1db or akt2 or LOC112267274 or LOC112250094 or ENSOTSG00005005522 or zgc:86598 or ENSOTSG00005005605 or LOC112265049 or ENSOTSG00005005832 or LOC112231136 or LOC112249925 or LOC112266086 or LOC112265304 or LOC112253704 or LOC112232505 or LOC112264378 or LOC112223869 or mapk3 or LOC112231305 or ENSOTSG00005006325 or rps6kc1 or LOC112263837 or LOC112217992 or LOC112256743 or cdk20 or LOC112267047 or LOC112257773 or LOC112227916 or LOC112222148 or pink1 or ENSOTSG00005006746 or prkg1b or ENSOTSG00005006808 or LOC112256398 or LOC112225487 or ENSOTSG00005006847 or ENSOTSG00005006975 or ENSOTSG00005006999 or ENSOTSG00005007052 or ENSOTSG00005007053 or LOC112231415 or LOC112225150 or LOC112214861 or LOC112236273 or LOC112248336 or LOC112254558 or cdk16 or ENSOTSG00005007535 or LOC112214925 or prkcha or LOC112255754 or LOC112263845 or hipk1b or stk10 or ENSOTSG00005007960 or aurka or LOC112261013 or cert1 or LOC112267078 or ENSOTSG00005008467 or LOC112230446 or LOC112259007 or LOC112214239 or LOC112217073 or LOC112214240 or LOC112228323 or LOC112229246 or LOC112249316 or wnk4a or ENSOTSG00005009001 or ENSOTSG00005009163 or LOC112266510 or LOC112215809 or LOC112254631 or LOC112230453 or ENSOTSG00005009210 or LOC112230734 or ENSOTSG00005009376 or LOC112249321 or tnikb or LOC112228905 or LOC112231334 or LOC112250026 or dstyk or LOC112250048 or LOC112256830 or LOC112225534 or LOC112226575 or LOC112253870 or LOC112230789 or LOC112262511 or LOC112216362 or ENSOTSG00005010066 or ENSOTSG00005010243 or LOC112266650 or LOC112237546 or ENSOTSG00005010322 or LOC112218232 or ripk3 or LOC112265501 or ENSOTSG00005010476 or LOC112259218 or ENSOTSG00005010706 or LOC112217395 or LOC112252352 or myo3b or LOC112216925 or ENSOTSG00005010898 or LOC112216931 or prkcq or LOC121846786 or LOC112254332 or LOC112265630 or ENSOTSG00005011153 or tlk1a or LOC112215824 or LOC112230801 or LOC112222004 or LOC112234772 or LOC112253486 or LOC112221580 or ENSOTSG00005011531 or ENSOTSG00005011618 or ENSOTSG00005011737 or LOC112267381 or ENSOTSG00005011866 or raf1a or LOC112266889 or LOC112214430 or pkn3 or mapk7 or LOC112260156 or LOC112219327 or LOC112226300 or ENSOTSG00005012361 or LOC112249205 or LOC112223148 or stk36 or LOC112256960 or LOC112230564 or LOC112260166 or LOC112267142 or LOC112224208 or LOC112260268 or LOC112233393 or atm or ENSOTSG00005013122 or clk4b or LOC112262376 or LOC112261290 or LOC112257109 or mast4 or LOC112225799 or ENSOTSG00005013773 or ENSOTSG00005013780 or LOC112214779 or ENSOTSG00005014366 or LOC121844694 or LOC112253822 or LOC112225121 or ENSOTSG00005014592 or LOC112249482 or ENSOTSG00005014866 or ENSOTSG00005014868 or LOC112239288 or eif2ak4 or LOC112247401 or nek1 or wee1 or ENSOTSG00005015342 or LOC112260836 or camk2g2 or LOC112239434 or LOC112216100 or ENSOTSG00005015564 or LOC112259968 or LOC112265198 or LOC112260862 or LOC112248230 or LOC112219466 or LOC112225386 or ENSOTSG00005015877 or ENSOTSG00005015886 or ENSOTSG00005015915 or LOC112224643 or camk2a or LOC112226590 or camk1a or LOC112242773 or LOC112243230 or LOC112236131 or LOC112224651 or map3k15 or LOC112248473 or LOC112220470 or ENSOTSG00005016323 or ENSOTSG00005016384 or LOC112260461 or mapk12a or LOC112224582 or vrk3 or ENSOTSG00005016807 or LOC112261841 or ENSOTSG00005016900 or ENSOTSG00005017070 or LOC112214344 or LOC112236171 or LOC112235099 or prkab2 or ENSOTSG00005017416 or ENSOTSG00005017511 or ENSOTSG00005017621 or ENSOTSG00005017623 or map3k1 or eif2ak3 or LOC112220749 or LOC112220751 or LOC112253546 or LOC112232296 or ENSOTSG00005018190 or cdca7a or ENSOTSG00005018402 or camk1da or LOC112214268 or LOC112223434 or ENSOTSG00005018706 or LOC112238318 or LOC112225973 or LOC112247560 or ENSOTSG00005019205 or ENSOTSG00005019206 or ENSOTSG00005019425 or ikbke or LOC112228569 or stk17b or brsk2a or LOC112218543 or ENSOTSG00005020418 or ENSOTSG00005020438 or ENSOTSG00005020506 or LOC112266841 or vrk2 or LOC112216283 or LOC112234140 or ENSOTSG00005020846 or pkn2b or LOC112217545 or ENSOTSG00005020990 or LOC112217549 or LOC112235939 or ENSOTSG00005021137 or LOC112250175 or LOC112260620 or ENSOTSG00005021623 or LOC112265424 or lrrk2 or LOC112261684 or ENSOTSG00005021796 or LOC112230882 or LOC112254385 or LOC112217492 or LOC112245139 or camkk1a or ENSOTSG00005022062 or acvr1l or LOC112254787 or LOC112222214 or LOC112260476 or LOC112266710 or ENSOTSG00005022368 or LOC112239956 or ENSOTSG00005022465 or ENSOTSG00005022518 or LOC112217513 or LOC112266423 or LOC112229051 or LOC112260632 or LOC112226935 or cdk13 or LOC112216103 or ENSOTSG00005023456 or LOC112231729 or aurkb or LOC112266566 or ENSOTSG00005023746 or LOC112250093 or ENSOTSG00005023853 or LOC112231438 or ttbk2b or csnk2a2a or ENSOTSG00005024280 or LOC112241461 or dyrk2 or ENSOTSG00005024421 or ENSOTSG00005024456 or ENSOTSG00005024705 or cdc7 or LOC112253687 or map3k14a or nek2 or LOC112216971 or LOC112259685 or LOC112218165 or ENSOTSG00005024896 or map2k4b or ENSOTSG00005024930 or LOC112236195 or ENSOTSG00005025062 or LOC112240612 or ENSOTSG00005025262 or LOC112218414 or LOC112248520 or ENSOTSG00005025614 or LOC112237408 or ENSOTSG00005025843 or LOC112217286 or ENSOTSG00005025972 or ENSOTSG00005025978 or LOC112250739 or ENSOTSG00005026053 or pask or ENSOTSG00005026439 or brsk2b or ENSOTSG00005026702 or ENSOTSG00005026803 or ENSOTSG00005026806 or ENSOTSG00005026827 or ENSOTSG00005026863 or ENSOTSG00005026866 or ENSOTSG00005027058 or LOC112265838 or ENSOTSG00005027092 or ENSOTSG00005027298 or LOC112259137 or LOC112244659 or slka or LOC112255192 or ENSOTSG00005027720 or LOC112216867 or ENSOTSG00005027784 or LOC112253086 or LOC112257753 or ENSOTSG00005028165 or ENSOTSG00005028168 or ENSOTSG00005028175 or ENSOTSG00005028316 or ENSOTSG00005028317 or LOC112255227 or LOC112250387 or ENSOTSG00005028382 or ENSOTSG00005028446 or LOC112222231 or ENSOTSG00005028449 or ENSOTSG00005028450 or ENSOTSG00005028592 or LOC112259277 or LOC112215844 or ENSOTSG00005028742 or eif2ak1 or ENSOTSG00005028764 or ENSOTSG00005028794 or LOC112236714 or ENSOTSG00005028905 or ENSOTSG00005028938 or ENSOTSG00005028993 or LOC112217822 or LOC112220692 or LOC112252265 or LOC112253102 or ENSOTSG00005029206 or LOC112246634 or mark2a or nlk2 or LOC112254157 or LOC112252436 or LOC112246616 or LOC112260654 or ENSOTSG00005029844 or ENSOTSG00005029874 or LOC112254694 or LOC112253978 or LOC112252559 or LOC112226021 or LOC112223073 or LOC112254710 or mapk14a or ENSOTSG00005030291 or LOC112262785 or LOC112261709 or LOC112254366 or prkaa2 or LOC112245112 or pak2b or LOC112226052 or ENSOTSG00005030669 or ENSOTSG00005030695 or ENSOTSG00005030812 or ENSOTSG00005030889 or ENSOTSG00005031202 or LOC112255925 or mast3a or sgk3 or prkar2ab or LOC112248521 or LOC112244848 or LOC112251944 or stk38b or ENSOTSG00005031656 or LOC112259686 or LOC112263040 or ENSOTSG00005031836 or LOC112262924 or ENSOTSG00005031985 or LOC112227106 or LOC112227771 or taok2a or ENSOTSG00005032278 or stk24b or dyrk1aa or LOC112260091 or LOC112258936 or LOC112230347 or LOC112229949 or LOC112228835 or LOC112227537 or ENSOTSG00005033044 or LOC112216384 or LOC112217555 or ENSOTSG00005033133 or ENSOTSG00005033321 or ENSOTSG00005033332 or nek8 or map3k8 or LOC112252207 or LOC112259659 or LOC112254883 or ENSOTSG00005033667 or LOC112249394 or ENSOTSG00005033707 or ENSOTSG00005033732 or LOC112245078 or taok3a or LOC112254902 or ENSOTSG00005033919 or LOC112218446 or ENSOTSG00005034003 or ENSOTSG00005034064 or ENSOTSG00005034078 or ENSOTSG00005034249 or LOC112253268 or LOC112248878 or ENSOTSG00005034308 or LOC112228860 or ENSOTSG00005034401 or chek1 or LOC112218694 or pbk or bmpr1aa or LOC112246852 or ENSOTSG00005034862 or mapk8b or LOC112219617 or LOC112266539 or LOC112228040 or ENSOTSG00005035313 or ENSOTSG00005035420 or LOC112218244 or LOC112222519 or LOC112220298 or ENSOTSG00005035892 or LOC112266947 or LOC112258862 or LOC121843802 or LOC112253523 or ENSOTSG00005036386 or LOC112215707 or LOC112215708 or ENSOTSG00005036555 or ENSOTSG00005036583 or ENSOTSG00005036665 or wee2 or LOC112254407 or LOC112218779 or LOC112219457 or ENSOTSG00005036979 or LOC112223768 or LOC112222267 or ENSOTSG00005037174 or ENSOTSG00005037282 or ENSOTSG00005037350 or bmpr2b or ENSOTSG00005037451 or ENSOTSG00005037458 or LOC112245836 or LOC112225162 or LOC112234579 or LOC112226421 or ENSOTSG00005037556 or ENSOTSG00005037558 or ENSOTSG00005037593 or LOC112259183 or ENSOTSG00005037697 or tssk6 or ENSOTSG00005037806 or ENSOTSG00005037826 or ENSOTSG00005037837 or ENSOTSG00005037955 or LOC112258693 or ENSOTSG00005038035 or ENSOTSG00005038038 or LOC112225333 or LOC112267001 or LOC112238283 or LOC112238287 or ENSOTSG00005038155 or LOC112267273 or bmpr1bb or LOC112265713 or LOC112257558 or LOC112251091 or hipk3a or LOC112263407 or ENSOTSG00005038657 or ENSOTSG00005038659 or ENSOTSG00005038660 or stk17a or LOC112235201 or ENSOTSG00005038891 or LOC112223536 or ENSOTSG00005038959 or ENSOTSG00005038963 or ENSOTSG00005038985 or ENSOTSG00005039022 or ENSOTSG00005039023 or stk25b or ENSOTSG00005039396 or ENSOTSG00005039535 or snrka or LOC112234173 or LOC112252665 or ENSOTSG00005039773 or ENSOTSG00005040025 or ENSOTSG00005040154 or LOC112217662 or LOC112218743 or ENSOTSG00005040361 or ENSOTSG00005040423 or LOC112235847 or LOC112239060 or LOC112235844 or plk2b or ENSOTSG00005040655 or gak or LOC112220217 or ENSOTSG00005040719 or ENSOTSG00005040805 or LOC112250079 or LOC112218188 or LOC112219177 or LOC112257836 or LOC112265748 or riok1 or LOC112231226 or ENSOTSG00005041786 or map2k2a or LOC112248087 or LOC112257434 or LOC112263426 or ENSOTSG00005042101 or LOC112267200 or LOC112244500 or LOC112216766 or ENSOTSG00005042282 or ENSOTSG00005042283 or cdk10 or ENSOTSG00005042339 or ENSOTSG00005042406 or LOC112252580 or LOC112228632 or LOC112257751 or mapk13 or ttbk1a or pim1 or map4k3a or camk1gb or ENSOTSG00005043256 or mastl or LOC112267223 or sik2b or LOC112220027 or stk39 or LOC112260549 or LOC112257951 or ENSOTSG00005043690 or ENSOTSG00005043763 or ENSOTSG00005043800 or rock1 or LOC112234075 or LOC112232894 or LOC112262093 or ENSOTSG00005044257 or LOC112217422 or LOC112218052 or ENSOTSG00005044311 or ENSOTSG00005044388 or fastk or LOC112218752 or LOC112226830 or LOC112226835 or LOC112258598 or LOC112225658 or riok2 or LOC112225175 or LOC112225176 or ENSOTSG00005044733 or LOC112215939 or LOC112215941 or ENSOTSG00005044872 or LOC112228416 or ENSOTSG00005045002 or LOC112228653 or LOC112245867 or clk2a or LOC112252852 or LOC112216028 or pkn1a or ENSOTSG00005045717 or ENSOTSG00005045829 or LOC112222109 or map2k2b or LOC112220000 or riok3 or prkd1 or LOC112222127 or ENSOTSG00005046498 or LOC112252710 or chek2 or ulk1b or ENSOTSG00005046703 or LOC112252711 or LOC112230259 or ENSOTSG00005046822 or LOC112245963 or LOC112238265 or acvrl1 or LOC112249358 or LOC112264567 or ENSOTSG00005047196 or ENSOTSG00005047197 or ENSOTSG00005047262 or ENSOTSG00005047263 or camk1b or LOC112249456 or mak or LOC112254445 or LOC112260583 or ENSOTSG00005047653 or LOC112246040 or ENSOTSG00005047737 or LOC112225228 or LOC112214708 or LOC112252764 | -